Organism: Rhizobium azibense. Proteins placed by automatic annotation (unreviewed entries).

Member: anhydro-N-acetylmuramic acid kinase (EC 2.7.1.170). Genes: anmK (EV130_11657, A0A4R3Q9R8)
  1,6-anhydro-N-acetyl-beta-muramate + ATP + H2O = N-acetyl-D-muramate 6-phosphate + ADP + H(+) [RHEA:24952]

Pathway: 1,6-anhydro-N-acetylmuramate degradation (amino-sugar metabolism) in Rhizobium azibense.
